One subsystem of EMBL GEMs Geotoga petraea WG14, a genome-scale metabolic model of Geotoga petraea WG14: 3 reactions and 1 gene.
The model file names no subsystems; reactions are grouped by the subsystem or pathway that their identifiers have in BiGG, VMH, KEGG or MetaCyc, so a group may be only a fragment of its pathway.

- 2-Oxoglutarate + L-Isoleucine <=> (S)-3-Methyl-2-oxopentanoate + L-Glutamate in the cytosol. Isoleucine transaminase (EC 2.6.1.42), encoded by WP_091404008.1.
- 2-Oxoglutarate + L-Leucine <=> 4-Methyl-2-oxopentanoate + L-Glutamate in the cytosol. Leucine transaminase (EC 2.6.1.67), encoded by WP_091404008.1.
- 2-Oxoglutarate + L-Valine <=> 3-Methyl-2-oxobutanoate + L-Glutamate in the cytosol. Valine transaminase (EC 2.6.1.6), encoded by WP_091404008.1.

Subsystem: Valine, leucine, and isoleucine metabolism